Glycerolipid metabolism - Burkholderia stabilis
KEGG pathway bstl00561
Organism: Burkholderia stabilis (Prokaryotes > Bacteria > Betaproteobacteria > Burkholderia)
Genes are placed on KEGG's reference pathway by orthology. The organism may not use every step.
Class: Metabolism > Lipid metabolism

Acylglycerol degradation (module M00098, complete in this genome):
1) Triacylglycerol => 1,2-Diacyl-sn-glycerol. Triacylglycerol + H2O <=> 1,2-Diacyl-sn-glycerol + Fatty acid (R02250, EC 3.1.1.3). Catalysed by triacylglycerol lipase: BBJ41_32505.
2) 1,2-Diacyl-sn-glycerol => 1-Acylglycerol. 1,2-Diacyl-sn-glycerol + H2O <=> 1-Acylglycerol + Fatty acid (R02687, EC 3.1.1.3). Catalysed by triacylglycerol lipase: BBJ41_32505.
3) 1-Acylglycerol => Glycerol. 1-Acylglycerol + H2O <=> Glycerol + Fatty acid (R01351, EC 3.1.1.23). Catalysed by acylglycerol lipase: BBJ41_06865.

Further reactions:
1-Acyl-sn-glycerol 3-phosphate => Phosphatidate. Phosphatidate + CoA <=> 1-Acyl-sn-glycerol 3-phosphate + Acyl-CoA (R02241, EC 2.3.1.51). Catalysed by 1-acyl-sn-glycerol-3-phosphate acyltransferase: BBJ41_15255, BBJ41_07810.
Glycerol => sn-Glycerol 3-phosphate. ATP + Glycerol <=> ADP + sn-Glycerol 3-phosphate (R00847, EC 2.7.1.30). Catalysed by glycerol kinase: BBJ41_15350, BBJ41_18550.
Acyl phosphate + sn-Glycerol 3-phosphate => 1-Acyl-sn-glycerol 3-phosphate. Acyl phosphate + sn-Glycerol 3-phosphate <=> 1-Acyl-sn-glycerol 3-phosphate + Orthophosphate (R12241, EC 2.3.1.275). Catalysed by acyl phosphate:glycerol-3-phosphate acyltransferase: BBJ41_16025.
1,2-Diacyl-sn-glycerol => Phosphatidate. ATP + 1,2-Diacyl-sn-glycerol <=> ADP + Phosphatidate (R02240, EC 2.7.1.107). Catalysed by diacylglycerol kinase (ATP): BBJ41_17590.
1,2-Diacyl-sn-glycerol => 3-D-Glucosyl-1,2-diacylglycerol. UDP-glucose + 1,2-Diacyl-sn-glycerol <=> UDP + 3-D-Glucosyl-1,2-diacylglycerol (R02689, EC 2.4.1.315). Catalysed by processive 1,2-diacylglycerol beta-glucosyltransferase: BBJ41_25605.
3-D-Glucosyl-1,2-diacylglycerol => Diglucosyldiacylglycerol. 3-D-Glucosyl-1,2-diacylglycerol + UDP-glucose <=> Diglucosyldiacylglycerol + UDP (R04377, EC 2.4.1.315). Catalysed by processive 1,2-diacylglycerol beta-glucosyltransferase: BBJ41_25605.
Digalactosyl-diacylglycerol => 1,2-Diacyl-3-beta-D-galactosyl-sn-glycerol. Digalactosyl-diacylglycerol + H2O <=> 1,2-Diacyl-3-beta-D-galactosyl-sn-glycerol + D-Galactose (R04470, EC 3.2.1.22). Catalysed by alpha-galactosidase: BBJ41_36520, BBJ41_36430.
Glycerone => Glycerone phosphate. ATP + Glycerone <=> ADP + Glycerone phosphate (R01011, EC 2.7.1.29). Catalysed by triose/dihydroxyacetone kinase / FAD-AMP lyase (cyclizing): BBJ41_34265.
D-Glyceraldehyde <=> D-Glycerate. D-Glyceraldehyde + NAD+ + H2O <=> D-Glycerate + NADH + H+ (R01752, EC 1.2.1.3). Catalysed by aldehyde dehydrogenase (NAD+): BBJ41_38165, BBJ41_38025, BBJ41_27060, BBJ41_33740, BBJ41_16705, BBJ41_37850, BBJ41_38050, BBJ41_03200, BBJ41_29840.
D-Glycerate => 2-Phospho-D-glycerate. D-Glycerate + ATP <=> 2-Phospho-D-glycerate + ADP (R08572, EC 2.7.1.165). Catalysed by glycerate 2-kinase: BBJ41_02310.
Glycerol <=> D-Glyceraldehyde. Glycerol + NADP+ <=> D-Glyceraldehyde + NADPH + H+ (R01041, EC 1.1.1.2). Catalysed by alcohol dehydrogenase (NADP+): BBJ41_13065.
Acyl-[acyl-carrier protein] => Acyl phosphate. Acyl-[acyl-carrier protein] + Orthophosphate <=> Acyl phosphate + Acyl-carrier protein (R12240, EC 2.3.1.274). Catalysed by phosphate acyltransferase: BBJ41_06540.

Modules complete in this genome:
Acylglycerol degradation (M00098)
